Spermidine biosynthesis in Burkholderia puraquae

Class: Amine and polyamine biosynthesis. Proteins placed by automatic annotation (unreviewed entries).

Sub-pathway: spermidine from putrescine
Step 1 of 1: spermidine synthase (EC 2.5.1.16). Genes: speE (B7G54_29420, A0A1X1P988), speE (B7G54_07985, A0A1X1PKX3)
  S-adenosyl 3-(methylsulfanyl)propylamine + putrescine = S-methyl-5'-thioadenosine + spermidine + H(+) [RHEA:12721]
